A KEGG organism pathway
Organism: Candidatus Desulforudis audaxviator (Prokaryotes > Bacteria > Clostridia > Desulforudis)
Derived from the reference map by orthology, which does not show that the pathway is active here.

## Genes
  Daud_0900: single-stranded-DNA-specific exonuclease RecJ [K07462; EC 3.1.-.-]
  Daud_2215: single-strand binding protein [K03111]
  Daud_0003: DNA replication and repair protein RecF [K03629]
  Daud_0483: DNA repair protein RecO [K03584]
  Daud_0033: recombination protein RecR [K06187]
  Daud_0843: recA protein [K03553]
  Daud_1403: DNA polymerase I [K02335; EC 2.7.7.7]
  Daud_1363: Holliday junction DNA helicase RuvA [K03550]
  Daud_1362: Holliday junction DNA helicase RuvB [K03551; EC 5.6.2.4]
  Daud_1364: crossover junction endodeoxyribonuclease RuvC [K01159; EC 3.1.21.10]
  Daud_0818: helicase, RecD/TraA family [K03581; EC 3.1.11.5]
  Daud_1393: helicase, RecD/TraA family [K03581; EC 3.1.11.5]
  Daud_1050: DNA polymerase III, alpha subunit [K02337; EC 2.7.7.7]
  Daud_0002: DNA polymerase III, beta subunit [K02338; EC 2.7.7.7]
  Daud_0031: DNA polymerase III, subunits gamma and tau [K02343; EC 2.7.7.7]
  Daud_2068: DNA polymerase III, delta subunit [K02340; EC 2.7.7.7]
  Daud_0037: DNA polymerase III, delta prime subunit [K02341; EC 2.7.7.7]
  Daud_0562: DNA polymerase III, epsilon subunit [K02342; EC 2.7.7.7]
  Daud_1567: DNA-directed DNA polymerase [K02342; EC 2.7.7.7]
  Daud_2003: DNA polymerase III, epsilon subunit [K02342; EC 2.7.7.7]
  Daud_1594: primosomal protein N' [K04066; EC 5.6.2.4]

Name of this pathway: Homologous recombination - Candidatus Desulforudis audaxviator
KEGG pathway dau03440
Class: Genetic Information Processing > Replication and repair
